Organism: Danio rerio

Ligands in cell-cell communication lists:
- col1a1a: listed by CellChatDB; COLLAGEN signalling; ecm-receptor; KEGG: mmu04512
- col1a1b: listed by CellChatDB; COLLAGEN signalling; ecm-receptor; KEGG: mmu04512
- col1a2: listed by CellChatDB; COLLAGEN signalling; ecm-receptor; KEGG: mmu04512
- col2a1a: listed by CellChatDB; COLLAGEN signalling; ecm-receptor; KEGG: mmu04512
- col2a1b: listed by CellChatDB; COLLAGEN signalling; ecm-receptor; KEGG: mmu04512
- col4a1: listed by CellChatDB; COLLAGEN signalling; ecm-receptor; KEGG: mmu04512
- col4a2: listed by CellChatDB; COLLAGEN signalling; ecm-receptor; KEGG: mmu04512
- col4a4: listed by CellChatDB; COLLAGEN signalling; ecm-receptor; KEGG: mmu04512
- col6a1: listed by CellChatDB; COLLAGEN signalling; ecm-receptor; KEGG: mmu04512
- col6a2: listed by CellChatDB; COLLAGEN signalling; ecm-receptor; KEGG: mmu04512
- col6a3: listed by CellChatDB; COLLAGEN signalling; ecm-receptor; KEGG: mmu04512
- col6a4a: listed by CellChatDB; COLLAGEN signalling; ecm-receptor; KEGG: mmu04512
- col9a1a: listed by CellChatDB; COLLAGEN signalling; ecm-receptor; KEGG: mmu04512
- col9a1b: listed by CellChatDB; COLLAGEN signalling; ecm-receptor; KEGG: mmu04512
- col9a2: listed by CellChatDB; COLLAGEN signalling; ecm-receptor; KEGG: mmu04512
- col9a3: listed by CellChatDB; COLLAGEN signalling; ecm-receptor; KEGG: mmu04512
- si:ch211-62a1.3: listed by CellChatDB; COLLAGEN signalling; ecm-receptor; KEGG: mmu04512

Receptor: ITGA10_ITGB1